Organism: Sphingomonas cavernae. Proteins placed by automatic annotation (unreviewed entries).

Sub-pathway: L-seryl-tRNA(Sec) from L-serine and tRNA(Sec)
Step 1 of 1: serine--tRNA ligase (EC 6.1.1.11). Genes: serS (D3876_00400, A0A418WNS7)
  tRNA(Ser) + L-serine + ATP = L-seryl-tRNA(Ser) + AMP + diphosphate + H(+) [RHEA:12292]
  tRNA(Sec) + L-serine + ATP = L-seryl-tRNA(Sec) + AMP + diphosphate + H(+) [RHEA:42580]

Pathway: selenocysteinyl-tRNA(Sec) biosynthesis (aminoacyl-trna biosynthesis) in Sphingomonas cavernae.
